RNA biosynthesis > RNA polymerase II-dependent transcription > transcription co-activation > MEDIATOR complex > middle module > component MED4
Lolium perenne, MapMan bin assignment (PLAZA 5.0)

Identifier: 15.3.4.4.2.1
Parent bin: RNA biosynthesis > RNA polymerase II-dependent transcription > transcription co-activation > MEDIATOR complex > middle module

Genes assigned to this bin (2):
- V3.Lp_chr5_0G17692
- V3.Lp_chr5_0G17698
